Vitamin B6 metabolism in Fructobacillus tropaeoli F214 1
Subsystem of AGORA2 Fructobacillus tropaeoli F214 1, a genome-scale metabolic model of Fructobacillus tropaeoli F214 1, version 2.01. It holds 4 reactions and 5 genes.

- D-Erythrose 4-phosphate + H2O + NAD+ <-> 4-Phospho-D-erythronate + 2 H+ + NADH in the cytosol. Erythrose 4-phosphate dehydrogenase (EC 1.2.1.72), encoded by AOQ32_RS04565.
- Glyceraldehyde 3-phosphate + L-glutamine + D-ribulose 5-phosphate(2-) -> L-glutamate + 3 H2O + H+ + phosphate + Pyridoxal 5-phosphate in the cytosol. Pyridoxine biosynthesis glutamine amidotransferase (EC 2.4.2.-), encoded by AOQ32_RS01355 or AOQ32_RS01360.
- L-glutamate + 2-Oxo-3-hydroxy-4-phosphobutanoate <-> 2-Oxoglutarate + O-Phospho-4-hydroxy-L-threonine in the cytosol. O-Phospho-4-hydroxy-L-threonine:2-oxoglutarate aminotransferase (EC 2.6.1.52), encoded by AOQ32_RS01100.
- H2O + O-Phospho-4-hydroxy-L-threonine -> 4-Hydroxy-L-threonine + phosphate in the cytosol. 4-Hydroxy-L-threonine synthase (EC 4.2.3.1), encoded by AOQ32_RS02290.